MapMan bin: Cell wall organisation > hemicellulose > heteromannan > biosynthesis > mannan synthase activities
Species: Digitaria exilis
Database: MapMan bin assignment (PLAZA 5.0)
Identifier: 21.2.3.1.1
Parent bin: Cell wall organisation > hemicellulose > heteromannan > biosynthesis
Child terms with annotated genes: Cell wall organisation > hemicellulose > heteromannan > biosynthesis > mannan synthase activities > mannan synthase (CSLA) (8); Cell wall organisation > hemicellulose > heteromannan > biosynthesis > mannan synthase activities > mannan synthase (CSLD) (13)

Cell wall organisation > hemicellulose > heteromannan > biosynthesis > mannan synthase activities > mannan synthase (CSLA) (8):
- Dexi2A01G0012730
- Dexi2A01G0034100
- Dexi2B01G0011920
- Dexi4A01G0018110
- Dexi4B01G0017690
- Dexi6A01G0014450
- Dexi9A01G0023830
- Dexi9B01G0045110

Cell wall organisation > hemicellulose > heteromannan > biosynthesis > mannan synthase activities > mannan synthase (CSLD) (13):
- Dexi3A01G0032110
- Dexi3B01G0033570
- Dexi4A01G0000750
- Dexi4A01G0013810
- Dexi4B01G0000840
- Dexi4B01G0013850
- Dexi6A01G0004930
- Dexi6A01G0011560
- Dexi6B01G0004570
- Dexi6B01G0009640
- Dexi9A01G0027760
- Dexi9B01G0026680
- DexiUA01G0023160
